CDP-diacylglycerol biosynthesis in Gossypium raimondii

Class: Phospholipid metabolism. Proteins placed by automatic annotation (unreviewed entries).

Sub-pathway: CDP-diacylglycerol from sn-glycerol 3-phosphate
Step 1 of 3: glycerol-3-phosphate 1-O-acyltransferase (EC 2.3.1.15). Genes: B456_003G185500 (A0A0D2MQQ8), B456_004G182200 (A0A0D2N056), B456_007G033500 (A0A0D2P2A7)
  sn-glycerol 3-phosphate + an acyl-CoA = a 1-acyl-sn-glycero-3-phosphate + CoA [RHEA:15325]
Step 2 of 3: 1-acylglycerol-3-phosphate O-acyltransferase (EC 2.3.1.51). Genes: B456_002G230000 (A0A0D2NRS9), B456_004G019300 (A0A0D2QXN4), B456_006G138600 (A0A0D2S356), B456_010G012300 (A0A0D2U737), B456_013G052400 (A0A0D2VAY2)
  a 1-acyl-sn-glycero-3-phosphate + an acyl-CoA = a 1,2-diacyl-sn-glycero-3-phosphate + CoA [RHEA:19709]
Step 3 of 3: phosphatidate cytidylyltransferase (EC 2.7.7.41). Genes: B456_002G093700 (A0A0D2M8N3), B456_001G175000 (A0A0D2NAL9), B456_009G182700 (A0A0D2QIC4), B456_004G032600 (A0A0D2QYG9), B456_011G010000 (A0A0D2RF59), B456_010G250500 (A0A0D2UIT1)
  a 1,2-diacyl-sn-glycero-3-phosphate + CTP + H(+) = a CDP-1,2-diacyl-sn-glycerol + diphosphate [RHEA:16229]

Not placed at a step:
Other members. Genes: B456_007G055300 (A0A0D2QLQ6), B456_004G182200 (A0A0D2QZU6), B456_010G250500 (A0A0D2VF70)
